Polyunsaturated fatty acid biosynthesis in Macaca mulatta

Class: Lipid metabolism. Proteins placed by automatic annotation (unreviewed entries).

Member: very-long-chain 3-oxoacyl-CoA synthase (EC 2.3.1.199). Genes: ELOVL3 (F7GCP7), ELOVL2 (H9ETR4)
  a very-long-chain acyl-CoA + malonyl-CoA + H(+) = a very-long-chain 3-oxoacyl-CoA + CO2 + CoA [RHEA:32727]
Member: very-long-chain 3-oxoacyl-CoA synthase (EC 2.3.1.199). Genes: ELOVL5 (A0A5F7ZSW0)
  a very-long-chain acyl-CoA + malonyl-CoA + H(+) = a very-long-chain 3-oxoacyl-CoA + CO2 + CoA [RHEA:32727]
  (5Z,8Z,11Z,14Z)-eicosatetraenoyl-CoA + malonyl-CoA + H(+) = (7Z,10Z,13Z,16Z)-3-oxodocosatetraenoyl-CoA + CO2 + CoA [RHEA:36475]
  (9Z)-octadecenoyl-CoA + malonyl-CoA + H(+) = 3-oxo-(11Z)-eicosenoyl-CoA + CO2 + CoA [RHEA:36511]
  (9Z,12Z)-octadecadienoyl-CoA + malonyl-CoA + H(+) = (11Z,14Z)-3-oxoicosa-11,14-dienoyl-CoA + CO2 + CoA [RHEA:36503]
  (9Z,12Z,15Z)-octadecatrienoyl-CoA + malonyl-CoA + H(+) = (11Z,14Z,17Z)-3-oxoeicosatrienoyl-CoA + CO2 + CoA [RHEA:36523]
  (11Z)-octadecenoyl-CoA + malonyl-CoA + H(+) = 3-oxo-(13Z)-eicosenoyl-CoA + CO2 + CoA [RHEA:39679]
  (6Z,9Z,12Z,15Z)-octadecatetraenoyl-CoA + malonyl-CoA + H(+) = 3-oxo-(8Z,11Z,14Z,17Z)-eicosatetraenoyl-CoA + CO2 + CoA [RHEA:35391]
  (6Z,9Z,12Z)-octadecatrienoyl-CoA + malonyl-CoA + H(+) = 3-oxo-(8Z,11Z,14Z)-eicosatrienoyl-CoA + CO2 + CoA [RHEA:35379]
  (9Z)-hexadecenoyl-CoA + malonyl-CoA + H(+) = 3-oxo-(11Z)-octadecenoyl-CoA + CO2 + CoA [RHEA:39675]
Member: very-long-chain 3-oxoacyl-CoA synthase (EC 2.3.1.199). Genes: ELOVL5 (H9FY41)
  a very-long-chain acyl-CoA + malonyl-CoA + H(+) = a very-long-chain 3-oxoacyl-CoA + CO2 + CoA [RHEA:32727]
  (5Z,8Z,11Z,14Z)-eicosatetraenoyl-CoA + malonyl-CoA + H(+) = (7Z,10Z,13Z,16Z)-3-oxodocosatetraenoyl-CoA + CO2 + CoA [RHEA:36475]
  (9Z)-octadecenoyl-CoA + malonyl-CoA + H(+) = 3-oxo-(11Z)-eicosenoyl-CoA + CO2 + CoA [RHEA:36511]
  (9Z,12Z,15Z)-octadecatrienoyl-CoA + malonyl-CoA + H(+) = (11Z,14Z,17Z)-3-oxoeicosatrienoyl-CoA + CO2 + CoA [RHEA:36523]
  (9Z,12Z)-octadecadienoyl-CoA + malonyl-CoA + H(+) = (11Z,14Z)-3-oxoicosa-11,14-dienoyl-CoA + CO2 + CoA [RHEA:36503]
  (9Z)-hexadecenoyl-CoA + malonyl-CoA + H(+) = 3-oxo-(11Z)-octadecenoyl-CoA + CO2 + CoA [RHEA:39675]
  (6Z,9Z,12Z)-octadecatrienoyl-CoA + malonyl-CoA + H(+) = 3-oxo-(8Z,11Z,14Z)-eicosatrienoyl-CoA + CO2 + CoA [RHEA:35379]
  (6Z,9Z,12Z,15Z)-octadecatetraenoyl-CoA + malonyl-CoA + H(+) = 3-oxo-(8Z,11Z,14Z,17Z)-eicosatetraenoyl-CoA + CO2 + CoA [RHEA:35391]
  (11Z)-octadecenoyl-CoA + malonyl-CoA + H(+) = 3-oxo-(13Z)-eicosenoyl-CoA + CO2 + CoA [RHEA:39679]
Member: acyl-CoA (8-3)-desaturase (EC 1.14.19.44). Genes: FADS1 (F6TDF1)
  (8Z,11Z,14Z,17Z)-eicosatetraenoyl-CoA + 2 Fe(II)-[cytochrome b5] + O2 + 2 H(+) = (5Z,8Z,11Z,14Z,17Z)-eicosapentaenoyl-CoA + 2 Fe(III)-[cytochrome b5] + 2 H2O [RHEA:46420]
  (8Z,11Z,14Z)-eicosatrienoyl-CoA + 2 Fe(II)-[cytochrome b5] + O2 + 2 H(+) = (5Z,8Z,11Z,14Z)-eicosatetraenoyl-CoA + 2 Fe(III)-[cytochrome b5] + 2 H2O [RHEA:46424]
  (11E)-octadecenoyl-CoA + 2 Fe(II)-[cytochrome b5] + O2 + 2 H(+) = (5Z,11E)-octadecadienoyl-CoA + 2 Fe(III)-[cytochrome b5] + 2 H2O [RHEA:46060]
Member: acyl-CoA 6-desaturase (EC 1.14.19.3). Genes: FADS2 (F6YUF6)
  (9Z,12Z)-octadecadienoyl-CoA + 2 Fe(II)-[cytochrome b5] + O2 + 2 H(+) = (6Z,9Z,12Z)-octadecatrienoyl-CoA + 2 Fe(III)-[cytochrome b5] + 2 H2O [RHEA:47140]
  (9Z,12Z,15Z)-octadecatrienoyl-CoA + 2 Fe(II)-[cytochrome b5] + O2 + 2 H(+) = (6Z,9Z,12Z,15Z)-octadecatetraenoyl-CoA + 2 Fe(III)-[cytochrome b5] + 2 H2O [RHEA:47144]
  (11Z,14Z)-eicosadienoyl-CoA + 2 Fe(II)-[cytochrome b5] + O2 + 2 H(+) = (8Z,11Z,14Z)-eicosatrienoyl-CoA + 2 Fe(III)-[cytochrome b5] + 2 H2O [RHEA:39567]
  (11Z,14Z,17Z)-eicosatrienoyl-CoA + 2 Fe(II)-[cytochrome b5] + O2 + 2 H(+) = (8Z,11Z,14Z,17Z)-eicosatetraenoyl-CoA + 2 Fe(III)-[cytochrome b5] + 2 H2O [RHEA:39571]
  (11E)-octadecenoyl-CoA + 2 Fe(II)-[cytochrome b5] + O2 + 2 H(+) = (6Z,11E)-octadecadienoyl-CoA + 2 Fe(III)-[cytochrome b5] + 2 H2O [RHEA:46064]
  (9Z,12Z,15Z,18Z,21Z)-tetracosapentaenoyl-CoA + 2 Fe(II)-[cytochrome b5] + O2 + 2 H(+) = (6Z,9Z,12Z,15Z,18Z,21Z)-tetracosahexaenoyl-CoA + 2 Fe(III)-[cytochrome b5] + 2 H2O [RHEA:36999]
Member: acyl-CoA 6-desaturase (EC 1.14.19.3). Genes: FADS2 (A0A1D5Q079)
  (9Z,12Z,15Z)-octadecatrienoyl-CoA + 2 Fe(II)-[cytochrome b5] + O2 + 2 H(+) = (6Z,9Z,12Z,15Z)-octadecatetraenoyl-CoA + 2 Fe(III)-[cytochrome b5] + 2 H2O [RHEA:47144]
  (9Z,12Z)-octadecadienoyl-CoA + 2 Fe(II)-[cytochrome b5] + O2 + 2 H(+) = (6Z,9Z,12Z)-octadecatrienoyl-CoA + 2 Fe(III)-[cytochrome b5] + 2 H2O [RHEA:47140]
  (11Z,14Z)-eicosadienoyl-CoA + 2 Fe(II)-[cytochrome b5] + O2 + 2 H(+) = (8Z,11Z,14Z)-eicosatrienoyl-CoA + 2 Fe(III)-[cytochrome b5] + 2 H2O [RHEA:39567]
  (11Z,14Z,17Z)-eicosatrienoyl-CoA + 2 Fe(II)-[cytochrome b5] + O2 + 2 H(+) = (8Z,11Z,14Z,17Z)-eicosatetraenoyl-CoA + 2 Fe(III)-[cytochrome b5] + 2 H2O [RHEA:39571]
  (9Z,12Z,15Z,18Z,21Z)-tetracosapentaenoyl-CoA + 2 Fe(II)-[cytochrome b5] + O2 + 2 H(+) = (6Z,9Z,12Z,15Z,18Z,21Z)-tetracosahexaenoyl-CoA + 2 Fe(III)-[cytochrome b5] + 2 H2O [RHEA:36999]
  (11E)-octadecenoyl-CoA + 2 Fe(II)-[cytochrome b5] + O2 + 2 H(+) = (6Z,11E)-octadecadienoyl-CoA + 2 Fe(III)-[cytochrome b5] + 2 H2O [RHEA:46064]
Member: acyl-CoA 6-desaturase (EC 1.14.19.3). Genes: FADS2 (A0A1D5QW98)
  (9Z,12Z,15Z)-octadecatrienoyl-CoA + 2 Fe(II)-[cytochrome b5] + O2 + 2 H(+) = (6Z,9Z,12Z,15Z)-octadecatetraenoyl-CoA + 2 Fe(III)-[cytochrome b5] + 2 H2O [RHEA:47144]
  (9Z,12Z)-octadecadienoyl-CoA + 2 Fe(II)-[cytochrome b5] + O2 + 2 H(+) = (6Z,9Z,12Z)-octadecatrienoyl-CoA + 2 Fe(III)-[cytochrome b5] + 2 H2O [RHEA:47140]
  (11E)-octadecenoyl-CoA + 2 Fe(II)-[cytochrome b5] + O2 + 2 H(+) = (6Z,11E)-octadecadienoyl-CoA + 2 Fe(III)-[cytochrome b5] + 2 H2O [RHEA:46064]
  (9Z,12Z,15Z,18Z,21Z)-tetracosapentaenoyl-CoA + 2 Fe(II)-[cytochrome b5] + O2 + 2 H(+) = (6Z,9Z,12Z,15Z,18Z,21Z)-tetracosahexaenoyl-CoA + 2 Fe(III)-[cytochrome b5] + 2 H2O [RHEA:36999]
  (11Z,14Z,17Z)-eicosatrienoyl-CoA + 2 Fe(II)-[cytochrome b5] + O2 + 2 H(+) = (8Z,11Z,14Z,17Z)-eicosatetraenoyl-CoA + 2 Fe(III)-[cytochrome b5] + 2 H2O [RHEA:39571]
  (11Z,14Z)-eicosadienoyl-CoA + 2 Fe(II)-[cytochrome b5] + O2 + 2 H(+) = (8Z,11Z,14Z)-eicosatrienoyl-CoA + 2 Fe(III)-[cytochrome b5] + 2 H2O [RHEA:39567]
Other members. Genes: FADS3 (F6YUG7), FADS2 (H9G216), ELOVL5 (A0A5F7ZXM7), ELOVL2 (A0ACM8QR95)
